# Carbon fixation pathways in prokaryotes - Campylobacter porcelli
KEGG pathway camy00720
Organism: Campylobacter porcelli (Prokaryotes > Bacteria > Campylobacterota > Campylobacter)
Genes are placed on KEGG's reference pathway by orthology. The organism may not use every step.
Class: Metabolism > Energy metabolism

Phosphate acetyltransferase-acetate kinase pathway, acetyl-CoA => acetate (module M00579, complete in this genome):
Step 1: Acetyl-CoA <=> Acetyl phosphate. Acetyl-CoA + Orthophosphate <=> CoA + Acetyl phosphate (R00230, EC 2.3.1.8). Catalysed by phosphate acetyltransferase: pta (CSUIS_0286).
Step 2: Acetyl phosphate <=> Acetate. ATP + Acetate <=> ADP + Acetyl phosphate (R00315, EC 2.7.2.1). Catalysed by acetate kinase: ackA (CSUIS_0285).

Reductive citrate cycle (Arnon-Buchanan cycle) (module M00173, partly present):
Step 1: Acetyl-CoA => Pyruvate. 2 Reduced ferredoxin + Acetyl-CoA + CO2 + 2 H+ <=> 2 Oxidized ferredoxin + Pyruvate + CoA (R01196, EC 1.2.7.1, 1.2.7.11). Catalysed by 2-oxoglutarate/2-oxoacid ferredoxin oxidoreductase subunit alpha: oorA (CSUIS_0899); 2-oxoglutarate/2-oxoacid ferredoxin oxidoreductase subunit beta: oorB (CSUIS_0898); pyruvate-ferredoxin/flavodoxin oxidoreductase: por (CSUIS_0425). Alternatively: Pyruvate + CoA + Oxidized flavodoxin <=> Acetyl-CoA + CO2 + Reduced flavodoxin (R10866, EC 1.2.8.1). Catalysed by pyruvate-ferredoxin/flavodoxin oxidoreductase: por.
Step 2: Pyruvate => Phosphoenolpyruvate. Reaction R00199 or R00206. No gene is listed for this step.
Step 3: Phosphoenolpyruvate => Oxaloacetate. Reaction R00345. No gene is listed for this step.
* Alternative to steps 2-3: Pyruvate => Oxaloacetate. ATP + Pyruvate + HCO3- <=> ADP + Orthophosphate + Oxaloacetate (R00344, EC 6.4.1.1). Catalysed by pyruvate carboxylase subunit A: pycA (CSUIS_1114); pyruvate carboxylase subunit B: pycB (CSUIS_0506).
Step 4: Oxaloacetate => (S)-Malate. (S)-Malate + NAD+ <=> Oxaloacetate + NADH + H+ (R00342, EC 1.1.1.37). Catalysed by malate dehydrogenase: mdh (CSUIS_0901).
Step 5: (S)-Malate <=> Fumarate. (S)-Malate <=> Fumarate + H2O (R01082, EC 4.2.1.2). Catalysed by fumarate hydratase, class II: fumC (CSUIS_1181).
Step 6: Fumarate <=> Succinate. Quinone + Succinate <=> Hydroquinone + Fumarate (R02164, EC 1.3.5.1). Catalysed by succinate dehydrogenase flavoprotein subunit: frdA (CSUIS_1150); succinate dehydrogenase iron-sulfur subunit: frdB (CSUIS_1151); succinate dehydrogenase subunit C: frdC (CSUIS_1149).
Step 7: Succinate => Succinyl-CoA. Reaction R00405. No gene is listed for this step.
Step 8: Succinyl-CoA => 2-Oxoglutarate. 2 Reduced ferredoxin + Succinyl-CoA + CO2 + 2 H+ <=> 2 Oxidized ferredoxin + 2-Oxoglutarate + CoA (R01197, EC 1.2.7.11, 1.2.7.3). Catalysed by 2-oxoglutarate/2-oxoacid ferredoxin oxidoreductase subunit alpha: oorA; 2-oxoglutarate/2-oxoacid ferredoxin oxidoreductase subunit beta: oorB; 2-oxoglutarate ferredoxin oxidoreductase subunit delta: oorD (CSUIS_0900); 2-oxoglutarate ferredoxin oxidoreductase subunit gamma: oorC (CSUIS_0897).
Step 9: 2-Oxoglutarate => Isocitrate. Isocitrate + NADP+ <=> 2-Oxoglutarate + CO2 + NADPH + H+ (R00267, EC 1.1.1.42). Catalysed by isocitrate dehydrogenase: icd (CSUIS_0902).
Step 10: Isocitrate => cis-Aconitate. Isocitrate <=> cis-Aconitate + H2O (R01900, EC 4.2.1.3). Catalysed by aconitate hydratase 2 / 2-methylisocitrate dehydratase: acnB (CSUIS_1093).
Step 11: cis-Aconitate => Citrate. Citrate <=> cis-Aconitate + H2O (R01325, EC 4.2.1.3). Catalysed by aconitate hydratase 2 / 2-methylisocitrate dehydratase: acnB.
Step 12: Citrate => (3S)-Citryl-CoA. Reaction R01322. No gene is listed for this step.
Step 13: (3S)-Citryl-CoA => Oxaloacetate + Acetyl-CoA. Reaction R00354. No gene is listed for this step.

Further reactions:
* Acetyl-CoA => Malonyl-CoA. ATP + Acetyl-CoA + HCO3- <=> ADP + Orthophosphate + Malonyl-CoA (R00742, EC 6.4.1.2). Catalysed by acetyl-CoA carboxylase, biotin carboxylase subunit: accC (CSUIS_0260); acetyl-CoA carboxylase carboxyl transferase subunit alpha: accA (CSUIS_1255); acetyl-CoA carboxylase carboxyl transferase subunit beta: accD (CSUIS_0179); acetyl-CoA carboxylase biotin carboxyl carrier protein: accB (CSUIS_0259).
* 10-Formyltetrahydrofolate => 5,10-Methenyltetrahydrofolate. 5,10-Methenyltetrahydrofolate + H2O <=> 10-Formyltetrahydrofolate + H+ (R01655, EC 3.5.4.9). Catalysed by methylenetetrahydrofolate dehydrogenase (NADP+) / methenyltetrahydrofolate cyclohydrolase: folD (CSUIS_0992).
* 5,10-Methenyltetrahydrofolate => 5,10-Methylenetetrahydrofolate. 5,10-Methylenetetrahydrofolate + NADP+ <=> 5,10-Methenyltetrahydrofolate + NADPH (R01220, EC 1.5.1.5). Catalysed by methylenetetrahydrofolate dehydrogenase (NADP+) / methenyltetrahydrofolate cyclohydrolase: folD.

Modules complete in this genome:
* Phosphate acetyltransferase-acetate kinase pathway, acetyl-CoA => acetate (M00579)
